# Fructose and mannose metabolism - Virgibacillus salarius
KEGG pathway vss00051
Organism: Virgibacillus salarius (Prokaryotes > Bacteria > Bacilli > Virgibacillus)
The steps and any description are KEGG's general ones. This genome's genes are matched to them by orthology.
Only part of this genome's gene assignments is listed here.
Class: Metabolism > Carbohydrate metabolism

[Reactions]
D-Fructose 6-phosphate <=> D-Mannose 6-phosphate. D-Mannose 6-phosphate <=> D-Fructose 6-phosphate (R00772, EC 5.3.1.8). Catalysed by mannose-6-phosphate isomerase: manA (PD280_11185).
D-Fructose 1,6-bisphosphate => D-Fructose 6-phosphate. D-Fructose 1,6-bisphosphate + H2O <=> D-Fructose 6-phosphate + Orthophosphate (R00762, EC 3.1.3.11). Catalysed by fructose-1,6-bisphosphatase II: glpX (PD280_09460), glpX (PD280_11560).
D-Glyceraldehyde 3-phosphate <=> Glycerone phosphate (R01015, EC 5.3.1.1). Catalysed by triosephosphate isomerase (TIM): tpiA (PD280_12585).
D-Fructose 1-phosphate => D-Fructose 1,6-bisphosphate. ATP + D-Fructose 1-phosphate <=> ADP + D-Fructose 1,6-bisphosphate (R13203, EC 2.7.1.56). Catalysed by 1-phosphofructokinase: pfkB (PD280_16565).
D-Allose 6-phosphate <=> D-Allulose 6-phosphate (R09030, EC 5.3.1.6). Catalysed by ribose 5-phosphate isomerase B: rpiB (PD280_11555).
